Organism: Chryseobacterium phosphatilyticum. Proteins placed by automatic annotation (unreviewed entries).

Sub-pathway: L-glutamate from L-proline
Step 2 of 2: L-glutamate gamma-semialdehyde dehydrogenase (EC 1.2.1.88). Genes: pruA (C1631_007110, A0A316XLV6)
  L-glutamate 5-semialdehyde + NAD(+) + H2O = L-glutamate + NADH + 2 H(+) [RHEA:30235]

Pathway: L-proline degradation into L-glutamate (amino-acid degradation) in Chryseobacterium phosphatilyticum.
